# Teichoic acid biosynthesis - Streptococcus rubneri
KEGG pathway srun00552
Organism: Streptococcus rubneri (Prokaryotes > Bacteria > Bacilli > Streptococcus)
The steps and any description are KEGG's general ones. This genome's genes are matched to them by orthology.
Only part of this genome's gene assignments is listed here.
Class: Metabolism > Glycan biosynthesis and metabolism

[Reactions]
  di-trans,poly-cis-Undecaprenyl diphosphate => di-trans,poly-cis-Undecaprenyl phosphate. di-trans,poly-cis-Undecaprenyl diphosphate + H2O <=> di-trans,poly-cis-Undecaprenyl phosphate + Orthophosphate (R05627, EC 3.6.1.27). Catalysed by undecaprenyl-diphosphatase: LPB404_02705; undecaprenyl-diphosphatase: LPB404_08165.
  D-Alanine + (DAG)1 (Glc)2 (GlcNAc)1 (Gro)2 (*)1 (P)2 => (Ala)1 (DAG)1 (Glc)2 (GlcNAc)1 (Gro)2 (*)1 (P)2. ATP + D-Alanine + G13185 <=> AMP + Diphosphate + G13186 (R12812, EC 6.1.1.13). Catalysed by D-alanine--poly(phosphoribitol) ligase subunit 1: dltA (LPB404_00595); D-alanine transfer protein: dltD (LPB404_00580); D-alanine--poly(phosphoribitol) ligase subunit 2: dltC (LPB404_00585).
  D-Alanine + (DAG)1 (Gal)2 (Glc)1 (Gro)2 (*)1 (P)2 => (Ala)1 (DAG)1 (Gal)2 (Glc)1 (Gro)2 (*)1 (P)2. ATP + D-Alanine + G13192 <=> AMP + Diphosphate + G13193 (R12904, EC 6.1.1.13). Catalysed by D-alanine--poly(phosphoribitol) ligase subunit 1: dltA; D-alanine transfer protein: dltD; D-alanine--poly(phosphoribitol) ligase subunit 2: dltC.
  UDP-N-acetyl-D-glucosamine + di-trans,poly-cis-Undecaprenyl phosphate => N-Acetyl-alpha-D-glucosaminyl-diphospho-ditrans,octacis-undecaprenol. UDP-N-acetyl-D-glucosamine + di-trans,poly-cis-Undecaprenyl phosphate <=> N-Acetyl-alpha-D-glucosaminyl-diphospho-ditrans,octacis-undecaprenol + UMP (R12859, EC 2.7.8.33). Catalysed by UDP-GlcNAc:undecaprenyl-phosphate/decaprenyl-phosphate GlcNAc-1-phosphate transferase: LPB404_02715.
  N-Acetyl-alpha-D-glucosaminyl-diphospho-ditrans,octacis-undecaprenol + UDP-N-acetyl-D-mannosamine => N-Acetyl-beta-D-mannosaminyl-(1->4)-N-acetyl-alpha-D-glucosaminyl-diphospho-ditrans,octacis-undecaprenol. UDP-N-acetyl-D-mannosamine + N-Acetyl-alpha-D-glucosaminyl-diphospho-ditrans,octacis-undecaprenol <=> N-Acetyl-beta-D-mannosaminyl-(1->4)-N-acetyl-alpha-D-glucosaminyl-diphospho-ditrans,octacis-undecaprenol + UDP (R06129, EC 2.4.1.187). Catalysed by N-acetylglucosaminyldiphosphoundecaprenol N-acetyl-beta-D-mannosaminyltransferase: LPB404_00370.
  D-Alanine + alpha-Glycosylated WTA => (Ala)1 (Glc)1 (GlcNAc)1 (Gro)2 (ManNAc)1 (*)1 (P)2 (PP-Und)1. ATP + D-Alanine + alpha-Glycosylated WTA <=> AMP + Diphosphate + G13180 (R12863, EC 6.1.1.13). Catalysed by D-alanine--poly(phosphoribitol) ligase subunit 1: dltA; D-alanine transfer protein: dltD; D-alanine--poly(phosphoribitol) ligase subunit 2: dltC.
  D-Alanine + beta-Glycosylated WTA => (Ala)1 (Glc)1 (GlcNAc)1 (Gro)1 (ManNAc)1 (Rib-ol)2 (*)1 (P)3 (PP-Und)1. ATP + D-Alanine + beta-Glycosylated WTA <=> AMP + Diphosphate + G13171 (R12867, EC 6.1.1.13). Catalysed by D-alanine--poly(phosphoribitol) ligase subunit 1: dltA; D-alanine transfer protein: dltD; D-alanine--poly(phosphoribitol) ligase subunit 2: dltC.
  D-Alanine + alpha-O-GlcNAcylated WTA => (Ala)1 (GlcNAc)2 (Gro)2 (ManNAc)1 (Rib-ol)1 (*)1 (P)3 (PP-Und)1. ATP + D-Alanine + alpha-O-GlcNAcylated WTA <=> AMP + Diphosphate + G13175 (R12871, EC 6.1.1.13). Catalysed by D-alanine--poly(phosphoribitol) ligase subunit 1: dltA; D-alanine transfer protein: dltD; D-alanine--poly(phosphoribitol) ligase subunit 2: dltC.
  D-Alanine + beta-O-GlcNAcylated WTA => (Ala)1 (GlcNAc)2 (Gro)2 (ManNAc)1 (Rib-ol)1 (*)1 (P)3 (PP-Und)1. ATP + D-Alanine + beta-O-GlcNAcylated WTA <=> AMP + Diphosphate + G13177 (R12873, EC 6.1.1.13). Catalysed by D-alanine--poly(phosphoribitol) ligase subunit 1: dltA; D-alanine transfer protein: dltD; D-alanine--poly(phosphoribitol) ligase subunit 2: dltC.
  D-Alanine + (GlcNAc)2 (Gro)2 (ManNAc)1 (Rib-ol)1 (*)1 (P)3 (PP-Und)1 => (Ala)1 (GlcNAc)2 (Gro)2 (ManNAc)1 (Rib-ol)1 (*)1 (P)3 (PP-Und)1. ATP + D-Alanine + G13178 <=> AMP + Diphosphate + G13179 (R12875, EC 6.1.1.13). Catalysed by D-alanine--poly(phosphoribitol) ligase subunit 1: dltA; D-alanine transfer protein: dltD; D-alanine--poly(phosphoribitol) ligase subunit 2: dltC.
  Phosphatidylglycerol + Glc2-DAG => GroP-Glc2DAG. Phosphatidylglycerol + Glc2-DAG <=> 1,2-Diacyl-sn-glycerol + GroP-Glc2DAG (R12900, EC 2.7.8.20). Catalysed by lipoteichoic acid synthase: LPB404_06470.
  Phosphatidylglycerol + GroP-Glc2DAG => Polyglycerolphosphate lipoteichoic acid. n Phosphatidylglycerol + GroP-Glc2DAG <=> n 1,2-Diacyl-sn-glycerol + Polyglycerolphosphate lipoteichoic acid (R12901). Catalysed by lipoteichoic acid synthase: LPB404_06470.
  UDP-D-glucose + 1,2-Diacyl-sn-glycerol => alpha-Glc-DAG. UDP-D-glucose + 1,2-Diacyl-sn-glycerol <=> UDP + alpha-Glc-DAG (R12902, EC 2.4.1.337). Catalysed by 1,2-diacylglycerol 3-alpha-glucosyltransferase: LPB404_07685.
  Phosphatidylglycerol + GroP-Gal-Glc-DAG => Polyglycerolphosphate lipoteichoic acid. n Phosphatidylglycerol + GroP-Gal-Glc-DAG <=> n 1,2-Diacyl-sn-glycerol + Polyglycerolphosphate lipoteichoic acid (R12813). Catalysed by lipoteichoic acid synthase: LPB404_06470.

[Other genes on the map]
  LPB404_02930: LCP family protein [K01005; EC 2.7.8.-]
